Receptor: AVPR2
Organism: Equus caballus

Ligands in cell-cell communication lists:
AVP (Neurophysin 2 (Fragment)): listed by ConnectomeDB2025; inferred from the human pair; PMID 10519430, 10780976, 11012895, 12446593, 15084136, 16158071, 7774575, 9264324, 9322919, 9459574, 9864265, 9884074
OXT (Oxytocin-neurophysin 1 (Fragment)): listed by ConnectomeDB2025; inferred from the human pair; PMID 9884074